EMBL GEMs Ensifer aridi TW10: Membrane Metabolism
Organism: Ensifer aridi TW10
11 reactions and 2 genes.
The model file names no subsystems; reactions are grouped by the subsystem or pathway that their identifiers have in BiGG, VMH, KEGG or MetaCyc, so a group may be only a fragment of its pathway.

- 3 H+ + (S)-Methylmalonyl-CoA + 2 Nicotinamide adenine dinucleotide phosphate - reduced + Arachidic acid => CO2 + Coenzyme A + H2O + 2 Nicotinamide adenine dinucleotide phosphate + Methyl behenic acid in the cytosol. FASm220, encoded by WP_026613278.1.
- 3 H+ + (S)-Methylmalonyl-CoA + 2 Nicotinamide adenine dinucleotide phosphate - reduced + Methyl behenic acid => CO2 + Coenzyme A + H2O + 2 Nicotinamide adenine dinucleotide phosphate + Dimethyl lignoceric acid in the cytosol. FASm240, encoded by WP_026613278.1.
- 3 H+ + (S)-Methylmalonyl-CoA + 2 Nicotinamide adenine dinucleotide phosphate - reduced + Dimethyl lignoceric acid => CO2 + Coenzyme A + H2O + 2 Nicotinamide adenine dinucleotide phosphate + Tri-methyl hexacosanoate in the cytosol. FASm260, encoded by WP_026613278.1.
- 3 H+ + (S)-Methylmalonyl-CoA + 2 Nicotinamide adenine dinucleotide phosphate - reduced + Tri-methyl hexacosanoate => CO2 + Coenzyme A + H2O + 2 Nicotinamide adenine dinucleotide phosphate + Tetra-methyl octacosanoate in the cytosol. FASm280, encoded by WP_026613278.1.
- 2 H+ + 2 Tetra-methyl octacosanoate + Phthiocerol A => 2 H2O + Phthiocerol dimycocerosate A (Mtb) in the cytosol. PDIMAS, encoded by WP_034885184.1.
- 5 L Glutamyl L alanine => L-Alanine + 5-Oxoproline in the cytosol. GGLUCT2, no gene assigned.
- Acyl carrier protein + Arachidyl coenzyme A <=> Coenzyme A + Eicosanoyl-ACP (n-C20:0) in the cytosol. ARACHTA, no gene assigned.
- 14 H+ + 2 Malonyl-CoA + 2 (S)-Methylmalonyl-CoA + 10 Nicotinamide adenine dinucleotide phosphate - reduced + Eicosanoyl-ACP (n-C20:0) => 2 CO2 + 4 Coenzyme A + 5 H2O + 10 Nicotinamide adenine dinucleotide phosphate + Phthiocerol precursor bound ACP in the cytosol. PREPTHS, no gene assigned.
- H2O + Phthiocerol precursor bound ACP => Acyl carrier protein + H+ + Phthiocerol precursor in the cytosol. PREPHACPH, no gene assigned.
- H+ + Phthiocerol precursor => CO2 + Phthiodolone in the cytosol. PHTHDLS, no gene assigned.
- S-Adenosyl-L-methionine + Nicotinamide adenine dinucleotide phosphate - reduced + Phthiodolone => S-Adenosyl-L-homocysteine + Nicotinamide adenine dinucleotide phosphate + Phthiocerol A in the cytosol. PHTHS, no gene assigned.

Genes: WP_026613278.1, WP_034885184.1